N-acetylmuramate degradation in Paenibacillus rhizovicinus

Class: Amino-sugar metabolism. Proteins placed by automatic annotation (unreviewed entries).

Member: N-acetylmuramic acid 6-phosphate etherase (EC 4.2.1.126). Genes: murQ (GZH47_01940, A0A6C0NU28)
  N-acetyl-D-muramate 6-phosphate + H2O = N-acetyl-D-glucosamine 6-phosphate + (R)-lactate [RHEA:26410]
